Clusters of the STRING functional association network
Organism: Alteromonas mediterranea

DNA polymerase III complex: AMJ80950.1, dnaE, AMJ82576.1, AMJ82691.1, AMJ83798.1
RNA-directed DNA polymerase activity, and DNA duplex unwinding: AMJ81724.1, AMJ81725.1, AMJ81726.1, AMJ81727.1, AMJ81728.1
Mixed, incl. Bioluminescence, and Uracil-DNA glycosylase-like: AMJ83535.1, AMJ83536.1, AMJ83537.1, AMJ83679.1, AMJ83959.1, AMJ83960.1
Mixed, incl. Translocase, and Protein flavinylation: rnfE, rnfG, rnfD, rnfC, rnfB, rnfA, AMJ82533.1, AMJ82642.1, AMJ82643.1, AMJ82644.1, AMJ82645.1, AMJ82649.1, AMJ82650.1, AMJ84025.1, AMJ84026.1, AMJ84028.1, AMJ84029.1, nqrF, nqrE, nqrD, nqrC, nqrB, nqrA, AMJ84182.1, AMJ84183.1, AMJ84184.1, AMJ84501.1, AMJ84866.1, AMJ84502.1
Translocase, and Protein flavinylation: rnfE, rnfG, rnfD, rnfC, rnfB, rnfA, AMJ82533.1, AMJ82642.1, AMJ82643.1, AMJ82644.1, AMJ82645.1, AMJ82649.1, AMJ82650.1, AMJ84025.1, AMJ84026.1, AMJ84028.1, AMJ84029.1, nqrF, nqrE, nqrD, nqrC, nqrB, nqrA
Translocase, and Protein flavinylation: rnfE, rnfG, rnfD, rnfC, rnfB, rnfA, AMJ82533.1, AMJ82649.1, AMJ82650.1, AMJ84028.1, AMJ84029.1, nqrF, nqrE, nqrD, nqrC, nqrB, nqrA
Ubiquinone: nqrF, nqrE, nqrD, nqrC, nqrB, nqrA
4Fe-4S ferredoxin, iron-sulphur binding, conserved site, and NQR2, RnfD, RnfE family: rnfE, rnfG, rnfD, rnfC, rnfB
Mixed, incl. Sigma-70, region 4, and Protein serine/threonine kinase activity: AMJ84182.1, AMJ84183.1, AMJ84184.1, AMJ84501.1, AMJ84866.1, AMJ84502.1
Mixed, incl. AhpD-like, and 3-hydroxyisobutyrate dehydrogenase-related: AMJ81273.1, AMJ81274.1, AMJ82489.1, AMJ84709.1, AMJ82490.1, AMJ82797.1, AMJ83220.1
Mixed, incl. Toxin-antitoxin complex, and ParE toxin of type II toxin-antitoxin system, parDE: AMJ81013.1, AMJ81014.1, AMJ81437.1, AMJ81438.1, AMJ81439.1, AMJ81440.1, AMJ81441.1, AMJ81442.1, AMJ81443.1, AMJ81444.1, AMJ81445.1, AMJ81446.1, AMJ81447.1, AMJ81448.1, AMJ81449.1, AMJ81450.1, AMJ81451.1, AMJ81465.1, AMJ81466.1, AMJ82294.1, AMJ82295.1, AMJ82363.1, AMJ82968.1, AMJ84745.1, AMJ82969.1, AMJ82970.1, AV941_11290, AMJ82974.1, AMJ82975.1, AMJ83052.1, AMJ83053.1, AMJ83178.1, AMJ83199.1, AMJ83200.1, AMJ83548.1, AMJ83827.1, AMJ83828.1, AMJ83829.1, AMJ83830.1, AMJ83831.1, AMJ83910.1, AMJ83911.1, AMJ83912.1, AMJ83913.1, AMJ83914.1, AMJ84078.1, AMJ84079.1, AMJ84126.1, AMJ84127.1, AMJ84150.1, AMJ84153.1, AMJ84154.1, AMJ84384.1, AMJ84385.1, AMJ84386.1, AMJ84526.1, AMJ84527.1, AV941_20125, AMJ84570.1
Mixed, incl. Toxin-antitoxin complex, and HxlR-like helix-turn-helix: AMJ81013.1, AMJ81014.1, AMJ81437.1, AMJ81438.1, AMJ81439.1, AMJ81440.1, AMJ81441.1, AMJ81442.1, AMJ81443.1, AMJ81444.1, AMJ81445.1, AMJ81446.1, AMJ81447.1, AMJ81448.1, AMJ81449.1, AMJ81450.1, AMJ81451.1, AMJ82363.1, AMJ83178.1, AMJ83910.1, AMJ83911.1, AMJ83912.1, AMJ83913.1, AMJ83914.1, AMJ84078.1, AMJ84079.1, AMJ84150.1, AMJ84384.1, AMJ84385.1, AMJ84386.1, AMJ84526.1, AMJ84527.1, AV941_20125, AMJ84570.1
Mixed, incl. Toxin-antitoxin complex, and HxlR-like helix-turn-helix: AMJ81013.1, AMJ81014.1, AMJ81442.1, AMJ81443.1, AMJ81444.1, AMJ81445.1, AMJ81446.1, AMJ81447.1, AMJ81448.1, AMJ81449.1, AMJ81450.1, AMJ81451.1, AMJ82363.1, AMJ83178.1, AMJ83910.1, AMJ83911.1, AMJ83912.1, AMJ83913.1, AMJ83914.1, AMJ84078.1, AMJ84079.1, AMJ84150.1, AMJ84384.1, AMJ84385.1, AMJ84386.1, AMJ84526.1, AMJ84527.1, AV941_20125, AMJ84570.1
Mixed, incl. Toxin-antitoxin complex, and Toxin-antitoxin system, antidote protein, HigA: AMJ81013.1, AMJ81014.1, AMJ81442.1, AMJ81443.1, AMJ81444.1, AMJ81445.1, AMJ81446.1, AMJ81447.1, AMJ81448.1, AMJ81449.1, AMJ81450.1, AMJ81451.1, AMJ84078.1, AMJ84079.1, AMJ84150.1, AMJ84384.1, AMJ84385.1, AMJ84386.1, AMJ84526.1, AMJ84527.1, AV941_20125, AMJ84570.1
Mixed, incl. ParE toxin of type II toxin-antitoxin system, parDE, and Toxin-antitoxin system, antidote protein, HigA: AMJ81442.1, AMJ81443.1, AMJ81444.1, AMJ81445.1, AMJ81446.1, AMJ81447.1, AMJ81448.1, AMJ81449.1, AMJ81450.1, AMJ81451.1, AMJ84078.1, AMJ84079.1, AMJ84150.1, AMJ84384.1, AMJ84385.1, AMJ84386.1, AMJ84570.1
Mixed, incl. Toxin-antitoxin system, antidote protein, HigA, and Antitoxin Phd_YefM, type II toxin-antitoxin system: AMJ81442.1, AMJ81443.1, AMJ81444.1, AMJ81445.1, AMJ81446.1, AMJ81447.1, AMJ84150.1
Mixed, incl. PIN domain, and Toxin sequestering activity: AMJ84078.1, AMJ84079.1, AMJ84384.1, AMJ84385.1, AMJ84386.1
DnaB-like helicase N terminal domain, and DNA replication origin binding: dnaA, recF, dnaG, AMJ82493.1, AMJ84308.1
HigB_toxin, RelE-like toxic component of a toxin-antitoxin system, and RelE toxin of RelE / RelB toxin-antitoxin system: AMJ81013.1, AMJ81014.1, AMJ84526.1, AMJ84527.1, AV941_20125
Mixed, incl. Toxin-antitoxin complex: AMJ83910.1, AMJ83911.1, AMJ83912.1, AMJ83913.1, AMJ83914.1
Mixed, incl. PIN domain, and Acetyltransferase (GNAT) domain: AMJ81437.1, AMJ81438.1, AMJ81439.1, AMJ81440.1, AMJ81441.1
Mixed, incl. ParE toxin of type II toxin-antitoxin system, parDE, and Antitoxin Phd_YefM, type II toxin-antitoxin system: AMJ81465.1, AMJ81466.1, AMJ82294.1, AMJ82295.1, AMJ82968.1, AMJ84745.1, AMJ82969.1, AMJ82970.1, AV941_11290, AMJ82974.1, AMJ82975.1, AMJ83052.1, AMJ83053.1, AMJ83199.1, AMJ83200.1, AMJ83548.1, AMJ83827.1, AMJ83828.1, AMJ84126.1, AMJ84127.1, AMJ84153.1, AMJ84154.1
ParE toxin of type II toxin-antitoxin system, parDE, and Bacterial antitoxin of ParD toxin-antitoxin type II system and RHH: AMJ81465.1, AMJ81466.1, AMJ82294.1, AMJ82295.1, AMJ83199.1, AMJ83200.1, AMJ83548.1, AMJ83827.1, AMJ83828.1, AMJ84153.1, AMJ84154.1
Bacterial antitoxin of ParD toxin-antitoxin type II system and RHH, and Toxin-antitoxin system, toxin component ParE1/4: AMJ81465.1, AMJ81466.1, AMJ83199.1, AMJ83200.1, AMJ83827.1, AMJ83828.1
YoeB-like toxin of bacterial type II toxin-antitoxin system, and Antitoxin Phd_YefM, type II toxin-antitoxin system: AV941_11290, AMJ82974.1, AMJ82975.1, AMJ83052.1, AMJ83053.1, AMJ84126.1, AMJ84127.1
Mixed, incl. HipA N-terminal domain, and Helix-turn-helix XRE-family like proteins: AMJ81019.1, AMJ81020.1, AMJ81021.1, AMJ81985.1, AMJ81986.1, AMJ81987.1, AMJ81988.1, AMJ82194.1, AMJ82930.1, AMJ83174.1, AMJ83175.1, AMJ83176.1, AMJ83551.1, AMJ83552.1, AMJ83557.1, AMJ83558.1, AMJ83818.1, AMJ83819.1, AMJ84524.1, AMJ84525.1, AMJ84537.1, AMJ84539.1, AMJ84540.1, AMJ84541.1
Mixed, incl. HipA N-terminal domain, and Helix-turn-helix XRE-family like proteins: AMJ81019.1, AMJ81020.1, AMJ81021.1, AMJ81985.1, AMJ81986.1, AMJ81987.1, AMJ81988.1, AMJ83551.1, AMJ83552.1, AMJ83818.1, AMJ83819.1, AMJ84524.1, AMJ84525.1, AMJ84537.1, AMJ84539.1, AMJ84540.1, AMJ84541.1
RNA-DNA hybrid ribonuclease activity, and Single-stranded DNA binding: AMJ81157.1, rnhB, AMJ82040.1, rnhA, priA
Mixed, incl. HipA N-terminal domain, and Helix-turn-helix XRE-family like proteins: AMJ81986.1, AMJ81987.1, AMJ83551.1, AMJ83552.1, AMJ83818.1, AMJ83819.1, AMJ84524.1, AMJ84525.1, AMJ84537.1, AMJ84539.1, AMJ84540.1, AMJ84541.1
Mixed, incl. Helix-turn-helix, and HipA N-terminal domain: AMJ83818.1, AMJ83819.1, AMJ84537.1, AMJ84539.1, AMJ84540.1, AMJ84541.1
HipA N-terminal domain, and Helix-turn-helix XRE-family like proteins: AMJ81986.1, AMJ81987.1, AMJ83551.1, AMJ83552.1, AMJ84524.1, AMJ84525.1
Protease binding, and Prohibitin homologues: AMJ83174.1, AMJ83175.1, AMJ83176.1, AMJ83557.1, AMJ83558.1
Mixed, incl. DNA integration, and DDE transposase sub-family: AV941_00790, AMJ81099.1, AMJ81100.1, AMJ81101.1, AMJ81239.1, AMJ81269.1, AMJ81270.1, AMJ81271.1, AMJ81272.1, AMJ81452.1, AMJ81453.1, AMJ81454.1, AMJ81455.1, AMJ81456.1, AMJ81457.1, AV941_02830, AMJ81467.1, AMJ81731.1, AMJ81732.1, AMJ81733.1, AMJ81737.1, AMJ81738.1, AMJ81739.1, AMJ82186.1, AMJ82187.1, AMJ82188.1, AV941_09435, AMJ82638.1, AMJ82639.1, AMJ82640.1, AMJ84719.1, AMJ82746.1, AV941_14040, glnE, AMJ83474.1, AMJ83475.1, AMJ83476.1, AMJ83477.1, AMJ83588.1, AMJ83589.1, AMJ83590.1, AMJ83593.1, AMJ83932.1, AMJ83933.1, AMJ84116.1, AMJ84117.1, AMJ84565.1, AMJ84566.1
Mixed, incl. DNA integration, and DDE transposase sub-family: AV941_00790, AMJ81099.1, AMJ81100.1, AMJ81101.1, AMJ81239.1, AMJ81269.1, AMJ81270.1, AMJ81271.1, AMJ81272.1, AV941_02830, AMJ81467.1, AMJ81731.1, AMJ81732.1, AMJ81733.1, AMJ81737.1, AMJ81738.1, AMJ81739.1, AMJ82186.1, AMJ82187.1, AMJ82188.1, AV941_09435, AMJ82638.1, AMJ82639.1, AMJ82640.1, AMJ84719.1, AMJ82746.1, AV941_14040, glnE, AMJ83474.1, AMJ83475.1, AMJ83476.1, AMJ83477.1, AMJ83588.1, AMJ83589.1, AMJ83590.1, AMJ83593.1, AMJ83932.1, AMJ83933.1, AMJ84116.1, AMJ84117.1, AMJ84565.1, AMJ84566.1
DNA integration, and Transposase activity: AV941_00790, AMJ81099.1, AMJ81100.1, AMJ81239.1, AMJ81269.1, AMJ81270.1, AMJ81271.1, AMJ81272.1, AMJ82186.1, AMJ82187.1, AMJ82188.1, AV941_09435, AMJ82638.1, AMJ82639.1, AMJ82640.1, AMJ84719.1, AMJ83593.1, AMJ83932.1, AMJ83933.1, AMJ84565.1, AMJ84566.1
DNA integration, and Transposase activity: AV941_00790, AMJ81099.1, AMJ81100.1, AMJ81239.1, AMJ81269.1, AMJ81270.1, AMJ81271.1, AMJ81272.1, AMJ82186.1, AMJ82187.1, AMJ82188.1, AMJ83593.1, AMJ83932.1, AMJ83933.1, AMJ84565.1, AMJ84566.1
Mixed, incl. HTH-like domain, and Homeodomain-like domain: AMJ81099.1, AMJ81100.1, AMJ81269.1, AMJ81270.1, AMJ81271.1, AMJ81272.1, AMJ83593.1, AMJ83932.1, AMJ83933.1, AMJ84565.1, AMJ84566.1
HTH-like domain, and Homeodomain-like domain: AMJ81099.1, AMJ81100.1, AMJ81271.1, AMJ81272.1, AMJ84565.1, AMJ84566.1
Mixed, incl. Restriction endonuclease, and Resolvase, N terminal domain: AV941_09435, AMJ82638.1, AMJ82639.1, AMJ82640.1, AMJ84719.1
Four-way junction helicase activity, and Holliday junction resolvase complex: aspS, AMJ82173.1, ruvC, ruvA, ruvB
